Organism: Thermotoga petrophila RKU-10. Proteins placed by automatic annotation (unreviewed entries).

Sub-pathway: AMP from IMP
Step 1 of 2: adenylosuccinate synthase (EC 6.3.4.4). Genes: purA (Tnap_1669, D2C4T5)
  IMP + L-aspartate + GTP = N(6)-(1,2-dicarboxyethyl)-AMP + GDP + phosphate + 2 H(+) [RHEA:15753]
Step 2 of 2: adenylosuccinate lyase (EC 4.3.2.2). Genes: Tnap_1670 (D2C4T6)
  (2S)-2-[5-amino-1-(5-phospho-beta-D-ribosyl)imidazole-4-carboxamido]succinate = 5-amino-1-(5-phospho-beta-D-ribosyl)imidazole-4-carboxamide + fumarate [RHEA:23920]
  N(6)-(1,2-dicarboxyethyl)-AMP = fumarate + AMP [RHEA:16853]

Pathway: AMP biosynthesis via de novo pathway (purine metabolism) in Thermotoga petrophila RKU-10.
